Organism: Amborella trichopoda
Source: MapMan bin assignment (PLAZA 5.0)

Genes assigned to this bin (1):
- ATR0757G012

MapMan bin: Coenzyme metabolism > iron-sulfur cluster assembly machinery > mitochondrial ISC system > transfer phase > assembly factor (IBA57)
Identifier: 7.11.2.2.4
Parent bin: Coenzyme metabolism > iron-sulfur cluster assembly machinery > mitochondrial ISC system > transfer phase
